4 hydroxyphenylacetate catabolism in Xenorhabdus koppenhoeferi DSM 18168
Subsystem of EMBL GEMs Xenorhabdus koppenhoeferi DSM 18168, a genome-scale metabolic model of Xenorhabdus koppenhoeferi DSM 18168. It holds 8 reactions and 10 genes.
The model file names no subsystems; reactions are grouped by the subsystem or pathway that their identifiers have in BiGG, VMH, KEGG or MetaCyc, so a group may be only a fragment of its pathway.

1. 4 hydroxyphenylacetate 3 monooxygenase FADH2 (4HOXPACMOF), EC 1.14.14.9
   FADH2 + O2 + 4-Hydroxyphenylacetate → FAD + H2O + 3-4-Dihydroxyphenylacetate  (cytosol)
   Genes: WP_092549370.1 or WP_092550640.1

2. 3 4 dihydroxyphenylacetate 2 3 dioxygenase (DHPDO), EC 1.13.11.15
   O2 + 3-4-Dihydroxyphenylacetate → H+ + 2-Hydroxy-5-carboxymethylmuconate-Semialdehyde  (cytosol)
   Genes: WP_092549367.1 or WP_092550619.1

3. 4 carboxy 2 hydroxymuconate 6 semialdehyde dehydrogenase (CMCMSAD), EC 1.2.1.60
   H2O + NAD+ + 2-Hydroxy-5-carboxymethylmuconate-Semialdehyde → 2 H+ + NADH + 5-Carboxymethyl-2-hydroxymuconate  (cytosol)
   Genes: WP_092550616.1

4. 5 carboxymethyl 2 hydroxymuconate delta isomerase (CMHMI), EC 5.3.3.10
   5-Carboxymethyl-2-hydroxymuconate → 5-Carboxy-2-oxohept-3-enedioate  (cytosol)
   Genes: WP_092550622.1

5. 5 carboxy 2 oxohept 3 enedioate decarboxylation (OPTCCL)
   H+ + 5-Carboxy-2-oxohept-3-enedioate → CO2 + 2-Hydroxyhepta-2-4-dienedioate  (cytosol)
   Genes: WP_092550610.1

6. 2hh24dd hydratase (2HH24DDH)
   H2O + 2-Hydroxyhepta-2-4-dienedioate → 4-Hydroxy-2-ketopimelate  (cytosol)
   Genes: WP_092550628.1

7. 4h2kpi Lyase (4H2KPILY), EC 4.1.2.52
   4-Hydroxy-2-ketopimelate → Pyruvate + Succinic semialdehyde  (cytosol)
   Genes: WP_092550631.1

8. 4 hydroxyphenylacetate 3 monooxygenase nadh (HPA3MO), EC 1.14.14.9
   H+ + NADH + O2 + 4-Hydroxyphenylacetate → H2O + NAD+ + 3-4-Dihydroxyphenylacetate  (cytosol)
   Genes: WP_092549370.1 or WP_092550640.1 or WP_092550643.1 or (WP_092550640.1 and WP_092550643.1)

Genes: WP_092550628.1, WP_092550631.1, WP_092549370.1, WP_092550640.1, WP_092550616.1, WP_092550622.1, WP_092549367.1, WP_092550619.1, WP_092550643.1, WP_092550610.1